A KEGG organism pathway
Organism: Ewingella americana (Prokaryotes > Bacteria > Enterobacteria > Ewingella)
Derived from the reference map by orthology, which does not show that the pathway is active here.

Reaction sequence 1:
1) L-Glutamate => L-Glutamyl-tRNA(Glu). tRNA(Glu) + L-Glutamate + ATP <=> L-Glutamyl-tRNA(Glu) + Diphosphate + AMP (R05578, EC 6.1.1.17). Catalysed by glutamyl-tRNA synthetase: gltX (GXP68_06140).
2) L-Glutamyl-tRNA(Glu) => (S)-4-Amino-5-oxopentanoate. L-Glutamyl-tRNA(Glu) + NADPH + H+ <=> (S)-4-Amino-5-oxopentanoate + tRNA(Glu) + NADP+ (R04109, EC 1.2.1.70). Catalysed by glutamyl-tRNA reductase: hemA (GXP68_09445).
3) (S)-4-Amino-5-oxopentanoate => 5-Aminolevulinate. 5-Aminolevulinate <=> (S)-4-Amino-5-oxopentanoate (R02272, EC 5.4.3.8). Catalysed by glutamate-1-semialdehyde 2,1-aminomutase: hemL (GXP68_17150).
4) 5-Aminolevulinate => Porphobilinogen. 2 5-Aminolevulinate <=> Porphobilinogen + 2 H2O (R00036, EC 4.2.1.24). Catalysed by porphobilinogen synthase: hemB (GXP68_13310).
5) Porphobilinogen => Hydroxymethylbilane. 4 Porphobilinogen + H2O <=> Hydroxymethylbilane + 4 Ammonia (R00084, EC 2.5.1.61). Catalysed by hydroxymethylbilane synthase: hemC (GXP68_20290).
6) Hydroxymethylbilane => Uroporphyrinogen III. Hydroxymethylbilane <=> Uroporphyrinogen III + H2O (R03165, EC 4.2.1.75). Catalysed by uroporphyrinogen-III synthase: hemD (GXP68_20295).
7) Uroporphyrinogen III => Coproporphyrinogen III. Uroporphyrinogen III <=> Coproporphyrinogen III + 4 CO2 (R03197, EC 4.1.1.37). Catalysed by uroporphyrinogen decarboxylase: hemE (GXP68_19735).
8) Coproporphyrinogen III => Protoporphyrinogen IX. Coproporphyrinogen III + Oxygen <=> Protoporphyrinogen IX + 2 CO2 + 2 H2O (R03220, EC 1.3.3.3). Catalysed by coproporphyrinogen III oxidase: hemF (GXP68_05735). Alternatively: Coproporphyrinogen III + 2 S-Adenosyl-L-methionine <=> Protoporphyrinogen IX + 2 CO2 + 2 L-Methionine + 2 5'-Deoxyadenosine (R06895, EC 1.3.98.3). Catalysed by oxygen-independent coproporphyrinogen III oxidase: hemN (GXP68_21005), GXP68_05190.
9) Protoporphyrinogen IX => Protoporphyrin. Protoporphyrinogen IX + 3 Quinone <=> Protoporphyrin + 3 Hydroquinone (R09489, EC 1.3.5.3). Catalysed by menaquinone-dependent protoporphyrinogen oxidase: hemG (GXP68_19880).
10) Protoporphyrin => Heme. Protoporphyrin + Fe2+ <=> Heme + 2 H+ (R00310, EC 4.98.1.1). Catalysed by protoporphyrin/coproporphyrin ferrochelatase: hemH (GXP68_04820).

Reaction sequence 2:
1) L-Glutamyl-tRNA(Glu) => (S)-4-Amino-5-oxopentanoate. Reaction R04109 (hemA), as in step 2 of reaction sequence 1.
2) (S)-4-Amino-5-oxopentanoate => 5-Aminolevulinate. Reaction R02272 (hemL), as in step 3 of reaction sequence 1.
3) 5-Aminolevulinate => Porphobilinogen. Reaction R00036 (hemB), as in step 4 of reaction sequence 1.
4) Porphobilinogen => Hydroxymethylbilane. Reaction R00084 (hemC), as in step 5 of reaction sequence 1.
5) Hydroxymethylbilane => Uroporphyrinogen III. Reaction R03165 (hemD), as in step 6 of reaction sequence 1.
6) Uroporphyrinogen III => Precorrin 2. 2 S-Adenosyl-L-methionine + Uroporphyrinogen III <=> 2 S-Adenosyl-L-homocysteine + Precorrin 2 (R03194, EC 2.1.1.107). Catalysed by uroporphyrin-III C-methyltransferase / precorrin-2 dehydrogenase / sirohydrochlorin ferrochelatase: cobA (GXP68_17000), cobA (GXP68_01125); uroporphyrin-III C-methyltransferase: hemX (GXP68_20300).
7) Precorrin 2 => Sirohydrochlorin. Precorrin 2 + NAD+ <=> Sirohydrochlorin + NADH + H+ (R03947, EC 1.3.1.76). Catalysed by uroporphyrin-III C-methyltransferase / precorrin-2 dehydrogenase / sirohydrochlorin ferrochelatase: cobA.
8) Sirohydrochlorin => Siroheme. Siroheme + 2 H+ <=> Fe2+ + Sirohydrochlorin (R02864, EC 4.99.1.4). Catalysed by uroporphyrin-III C-methyltransferase / precorrin-2 dehydrogenase / sirohydrochlorin ferrochelatase: cobA.

Further reactions:
* Cob(II)yrinate a,c diamide => Adenosyl cobyrinate a,c diamide. 2 ATP + 2 Cob(II)yrinate a,c diamide + [Reduced NADPH---hemoprotein reductase] <=> 2 Triphosphate + 2 Adenosyl cobyrinate a,c diamide + [Oxidized NADPH---hemoprotein reductase] (R12184, EC 2.5.1.17). Catalysed by cob(I)alamin adenosyltransferase: cobO (GXP68_08910).
* Coproporphyrin III => Fe-coproporphyrin III. Fe-coproporphyrin III + 2 H+ <=> Coproporphyrin III + Fe2+ (R11329, EC 4.99.1.9). Catalysed by protoporphyrin/coproporphyrin ferrochelatase: hemH.
* Cob(I)yrinate a,c diamide => Adenosyl cobyrinate a,c diamide. Cob(I)yrinate a,c diamide + ATP <=> Adenosyl cobyrinate a,c diamide + Triphosphate (R05220, EC 2.5.1.17). Catalysed by cob(I)alamin adenosyltransferase: cobO.
* Uroporphyrinogen I => Coproporphyrinogen I. Uroporphyrinogen I <=> Coproporphyrinogen I + 4 CO2 (R04972, EC 4.1.1.37). Catalysed by uroporphyrinogen decarboxylase: hemE.
* Fe2+ => Fe3+. Oxygen + 4 Fe2+ + 4 H+ <=> 4 Fe3+ + 2 H2O (R00078, EC 1.16.3.1). Catalysed by bacterioferritin: bfr (GXP68_01420).
* Heme => Heme O. Heme + H2O + trans,trans-Farnesyl diphosphate <=> Heme O + Diphosphate (R07411, EC 2.5.1.141). Catalysed by heme o synthase: cyoE (GXP68_04520).
* Cob(I)alamin => Cobamide coenzyme. ATP + Cob(I)alamin <=> Triphosphate + Cobamide coenzyme (R01492, EC 2.5.1.17). Catalysed by cob(I)alamin adenosyltransferase: cobO.
* Cobinamide => Adenosyl cobinamide. ATP + Cobinamide <=> Triphosphate + Adenosyl cobinamide (R07268, EC 2.5.1.17). Catalysed by cob(I)alamin adenosyltransferase: cobO.

Compounds on the reference map, across all species:
L-Glutamate; Heme; Glycine; L-Threonine; Cobamide coenzyme; 5-Aminolevulinate; Bilirubin; Biliverdin; Cytochrome c; Cob(II)alamin; Siroheme; Cob(I)alamin; Porphobilinogen; Aquacob(III)alamin; Hydroxymethylbilane; Uroporphyrinogen III; Protoporphyrinogen IX; Hemoglobin; Chlorophyllide; Protoporphyrin; Precorrin 2; Uroporphyrin III; 4,5-Dioxopentanoate; Cyanocobalamin; Protochlorophyllide; L-Glutamyl-tRNA(Glu); Transferrin[Fe(II)]2; Dimethylbenzimidazole; Transferrin[Fe(III)]2; (R)-1-Aminopropan-2-ol; Coproporphyrinogen III; Aminoimidazole ribotide; Magnesium protoporphyrin; (S)-4-Amino-5-oxopentanoate; D-1-Aminopropan-2-ol O-phosphate; Magnesium protoporphyrin monomethyl ester; N1-(5-Phospho-alpha-D-ribosyl)-5,6-dimethylbenzimidazole; Chlorophyll a; Chlorophyll b; Uroporphyrinogen I; Uroporphyrin I; Coproporphyrinogen I; Coproporphyrin I; Coproporphyrin III; Precorrin 3A; Cobyrinate; Cobinamide; alpha-Ribazole; Coenzyme F430; Sirohydrochlorin; Apoferritin; Apotransferrin; Oxyhemoglobin; Myoglobin; Cytochrome a; Catalase; Peroxidase; (3Z)-Phycocyanobilin; Bilirubin beta-diglucuronide; L-Urobilinogen; I-Urobilinogen; D-Urobilinogen; L-Urobilin; Urobilin; D-Urobilin; Pheophytin a; Bacteriopheophytin; (3Z)-Phycoerythrobilin; (3Z)-Phytochromobilin; Precorrin 6Y; Precorrin 6X; Hydrogenobyrinate; Precorrin 3B; Precorrin 4; Precorrin 8X; Precorrin 5; Hydrogenobyrinate a,c diamide; Cob(II)yrinate a,c diamide; Cob(I)yrinate a,c diamide; Adenosyl cobyrinate a,c diamide; Adenosyl cobyrinate hexaamide; Adenosyl cobinamide; Adenosyl cobinamide phosphate; Adenosine-GDP-cobinamide; Bacteriochlorophyll a; Bacteriochlorophyll b; Cobalt-sirohydrochlorin; Cobalt-precorrin 4; Cobalt-precorrin 6; Cobalt-dihydro-precorrin 6; Cobalt-precorrin 8; 15,16-Dihydrobiliverdin; 13(1)-Hydroxy-magnesium-protoporphyrin IX 13-monomethyl ester; 13(1)-Oxo-magnesium-protoporphyrin IX 13-monomethyl ester; Divinylprotochlorophyllide; Divinyl chlorophyllide a; Divinylchlorophyll a; Zn-Bacteriochlorophyll a; L-Threonine O-3-phosphate; Fe2+; Fe3+; Heme A; Heme O; Cobalt-precorrin 5A; Cobalt-precorrin 5B; Cobalt-precorrin 7; 7(1)-Hydroxychlorophyllide a; Chlorophyllide b; Cobalt-factor III; Pheophorbide a; Red chlorophyll catabolite; Pyropheophorbide a; Primary fluorescent chlorophyll catabolite; 7(1)-Hydroxychlorophyll a; 3-Vinylbacteriochlorophyllide a; 3-Hydroxyethylbacteriochlorophyllide a; 3-Hydroxyethylchlorophyllide a; Bacteriochlorophyllide a; Bacteriochlorophyllide b; 8-Ethyl-12-methyl-3-vinylbacteriochlorophyllide d; Bacteriochlorophyllide d; Bacteriochlorophyllide c; Bacteriochlorophyll d; Bacteriochlorophyll c; Ferritin; 5-Oxo-delta-bilirubin; Geranylgeranyl bacteriochlorophyllide a; Fe-coproporphyrin III; 8,12-Diethyl-3-vinylbacteriochlorophyllide d; 12-Ethyl-8-propyl-3-vinylbacteriochlorophyllide d; 12-Ethyl-8-isobutyl-3-vinylbacteriochlorophyllide d; 8-Ethyl-12-methylbacteriochlorophyllide d; 8,12-Diethylbacteriochlorophyllide d; 12-Ethyl-8-propylbacteriochlorophyllide d; 12-Ethyl-8-isobutylbacteriochlorophyllide d; Geranylgeranyl bacteriochlorophyllide b; Nickel-sirohydrochlorin; Nickel-sirohydrochlorin a,c-diamide; 15,17(3)-Seco-F430-17(3)-acid; Bacteriochlorophyllide e; Biliverdin-IX-delta; Biliverdin-IX-beta; 5-Hydroxybenzimidazole; 12,18-Didecarboxysiroheme; Dihydro-heme d1; Heme d1; 5-Methoxybenzimidazole; 5-Methoxy-6-methylbenzimidazole

The pathway described above: Porphyrin metabolism - Ewingella americana
KEGG pathway eame00860
Class: Metabolism > Metabolism of cofactors and vitamins

Porphyrins are a group of chemical compounds with the backbone ring structure consisting of four linked pyrrole units. Metal complexes of porphyrins, as well as those of corrinoids with the one-carbon shorter ring structure, play important biological roles. They include iron-containing heme, magnesium-containing chlorophyll, nickel-containing coenzyme F430 and cobalt-containing cobamide (such as vitamin B12 coenzyme) as shown in this map.

Modules complete in this genome:
* Heme biosynthesis, plants and bacteria, glutamate => heme (M00121)
* Siroheme biosynthesis, glutamyl-tRNA => siroheme (M00846)

Related pathways:
* Purine metabolism; Alanine, aspartate and glutamate metabolism; Glycine, serine and threonine metabolism; Riboflavin metabolism
